Pyrimidine synthesis in Corynebacterium efficiens YS 314
Subsystem of AGORA2 Corynebacterium efficiens YS 314, a genome-scale metabolic model of Corynebacterium efficiens YS 314, version 2.01. It holds 9 reactions and 13 genes.

reaction | equation | compartment | EC | gene rule | PMID
Carbamoyl-Phosphate Synthase (Glutamine-Hydrolysing) | 2 ATP + L-glutamine + H2O + Bicarbonate => 2 ADP + Carbamoyl phosphate + L-glutamate + 2 H+ + phosphate | cytosol | 6.3.5.5 | CE_RS08615 and CE_RS08610 | -
aspartate carbamoyltransferase | L-aspartate + Carbamoyl phosphate => N-Carbamoyl-L-aspartate + H+ + phosphate | cytosol | 2.1.3.2 | CE_RS08625 | -
Dihydroorotase | (S)-dihydroorotate + H2O <=> N-Carbamoyl-L-aspartate + H+ | cytosol | 3.5.2.3 | CE_RS08620 | -
CTP Synthase (Glutamine) | ATP + L-glutamine + H2O + UTP => ADP + CTP + L-glutamate + 2 H+ + phosphate | cytosol | 6.3.4.2 | CE_RS07735 | -
dihydoorotic acid dehydrogenase (quinone8) | (S)-dihydroorotate + Ubiquinone-8 => Orotate + Ubiquinol-8 | cytosol | 1.3.5.2 | CE_RS08185 | -
Orotidine-5-phosphate pyrophosphate phosphoribosyltransferase | Orotate + 5-Phospho-alpha-D-ribose 1-diphosphate => Orotidine 5-phosphate + Diphosphate | cytosol | 2.4.2.10 | CE_RS12895 | -
Orotidine-5-Phosphate Decarboxylase | H+ + Orotidine 5-phosphate => CO2 + UMP | cytosol | 4.1.1.23 | CE_RS08605 | -
dihydroorotic acid (menaquinone-8) | (S)-dihydroorotate + Menaquinone 8 => Menaquinol 8 + Orotate | cytosol | 1.3.5.2 | CE_RS08185 | -
yUMP synthetase | alpha-D-Ribose 5-phosphate + uracil <=> H2O + Pseudouridine 5-phosphate | cytosol | 4.2.1.70 | (CE_RS03035 and CE_RS09345) or (CE_RS01890 and unknown genes and CE_RS10085 and unknown gene and CE_RS07775) | -